Pyridoxal 5'-phosphate salvage in Rhizobium giardinii

Class: Cofactor metabolism. Proteins placed by automatic annotation (unreviewed entries).

Sub-pathway: pyridoxal 5'-phosphate from pyridoxine 5'-phosphate
Step 1 of 1: pyridoxal 5'-phosphate synthase (EC 1.4.3.5). Genes: pdxH (GGD55_005409, A0A7W8X9T2)
  pyridoxine 5'-phosphate + O2 = pyridoxal 5'-phosphate + H2O2 [RHEA:15149]
  pyridoxamine 5'-phosphate + O2 + H2O = pyridoxal 5'-phosphate + H2O2 + NH4(+) [RHEA:15817]
